One subsystem of AGORA2 Microbacterium gubbeenense DSM 15944, a genome-scale metabolic model of Microbacterium gubbeenense DSM 15944, version 2.01: 20 reactions and 18 genes.
Reactions are grouped by the subsystem they have in other AGORA2 strains.

reaction | equation | compartment | EC | gene rule | PMID
1-Pyrroline-4-hydroxy-2-carboxylate aminohydrolase (decyclizing) | 1-Pyrroline-4-hydroxy-2-carboxylate + Water + proton <-> 2,5-Dioxopentanoate + Ammonium | cytoplasm | 3.5.4.22 | g.207197.CDS.1308 | -
N-acetylornithine carbamoyltransferase | N(2)-acetyl-L-ornithine + Carbamoyl phosphate -> N-Acetyl-L-citrulline + hydrogenphosphate | cytoplasm | 2.1.3.9 | g.207197.CDS.2349 or g.207197.CDS.1424 | -
acetylornithine transaminase | N(2)-acetyl-L-ornithine + 2-Oxoglutarate <-> 2-acetamido-5-oxopentanoate + L-glutamate | cytoplasm | 2.6.1.11 | g.207197.CDS.284 | -
glutamate 5-kinase | ATP + L-glutamate -> ADP + L-Glutamate 5-phosphate | cytoplasm | 2.7.2.11 | g.207197.CDS.2141 | -
Glutamate-5-semialdehyde dehydrogenase, reversible | L-Glutamate 5-phosphate + proton + Nicotinamide adenine dinucleotide phosphate - reduced <-> L-Glutamate 5-semialdehyde + Nicotinamide adenine dinucleotide phosphate + hydrogenphosphate | cytoplasm | 1.2.1.41 | g.207197.CDS.2401 | -
ornithine transacetylase | N(2)-acetyl-L-ornithine + L-glutamate <-> N-acetyl-L-glutamate(2-) + Ornithine | cytoplasm | 2.3.1.35 | g.207197.CDS.790 | -
acetylglutamate kinase | N-acetyl-L-glutamate(2-) + ATP -> N-acetyl-L-gamma-glutamyl phosphate(3-) + ADP | cytoplasm | 2.7.2.8 | g.207197.CDS.423 or g.207197.CDS.423 | -
putative succinylornthine synthesis (hypothetical reaction) | Ornithine + Succinate -> Water + N2-Succinyl-L-ornithine | cytoplasm | - | - | -
ornithine transaminase | 2-Oxoglutarate + Ornithine -> L-Glutamate 5-semialdehyde + L-glutamate | cytoplasm | 2.6.1.13 | g.207197.CDS.984 | -
allophanate hydrolase | Allophanate + Water + 3 proton -> 2 Carbon dioxide + 2 Ammonium | cytoplasm | 3.5.1.54 | g.207197.CDS.1227 and unknown gene | -
L-Erythro-4-Hydroxyglutamate:2-Oxoglutarate Aminotransferase | 2-Oxoglutarate + erythro-4-hydroxy-L-glutamate(1-) -> 4-hydroxy-2-oxoglutarate(2-) + L-glutamate | cytoplasm | 2.6.1.1 | g.207197.CDS.856 or g.207197.CDS.1707 or g.207197.CDS.1712 | -
2-dehydro-3-deoxy-phosphogluconate aldolase | 4-hydroxy-2-oxoglutarate(2-) <-> glyoxylate + Pyruvate | cytoplasm | 4.1.2.14 | (g.207197.CDS.86 and g.207197.CDS.86) or g.207197.CDS.86 | -
gamma-glutamyl-gamma aminobutyric acid dehydrogenase | gamma-glutamyl-gamma-butyraldehyde + Water + Nicotinamide adenine dinucleotide phosphate <-> gamma-glutamyl-gamma aminobutyric acid + 2 proton + Nicotinamide adenine dinucleotide phosphate - reduced | cytoplasm | 1.2.1.- | g.207197.CDS.162 | -
Gamma-glutamyl-gamma aminobutyric acid dehydrogenase, NAD | gamma-glutamyl-gamma-butyraldehyde + Water + Nicotinamide adenine dinucleotide <-> gamma-glutamyl-gamma aminobutyric acid + 2 proton + Nicotinamide adenine dinucleotide - reduced | cytoplasm | 1.2.1.- | g.207197.CDS.162 | -
methylthioadenosine nucleosidase | 5-Methylthioadenosine + Water -> 5-Methylthio-D-ribose + Adenine | cytoplasm | 3.2.2.16 | g.207197.CDS.862 and g.207197.CDS.862 | -
L-ProlineNADP+ 5-oxidoreductase | Nicotinamide adenine dinucleotide phosphate + L-proline <-> 1-Pyrroline-5-carboxylate + 2 proton + Nicotinamide adenine dinucleotide phosphate - reduced | cytoplasm | 1.5.1.2 | g.207197.CDS.57 | -
L-ProlineNAD+ 5-Oxidoreductase | Nicotinamide adenine dinucleotide + L-proline -> 1-Pyrroline-5-carboxylate + 2 proton + Nicotinamide adenine dinucleotide - reduced | cytoplasm | 1.5.1.2, 1.5.99.8 | g.207197.CDS.57 | -
Proline Dehydrogenase | Flavin adenine dinucleotide oxidized + L-proline -> 1-Pyrroline-5-carboxylate + Flavin adenine dinucleotide reduced + proton | cytoplasm | 1.5.-.-, 1.5.99.8 | g.207197.CDS.1740 | -
Proline dehydrogenase (trans-4-Hydroxy-L-proline) | trans-4-hydroxy-L-proline + Flavin adenine dinucleotide oxidized <-> L-1-Pyrroline-3-hydroxy-5-carboxylate + Flavin adenine dinucleotide reduced + proton | cytoplasm | 1.5.99.8 | g.207197.CDS.1740 | -
N-succinyl-L-citrulline desuccinylase (spontaneous) | Water + N-succinyl-L-citrulline -> L-citrulline + proton + Succinate | cytoplasm | - | - | -

Subsystem: Arginine and proline metabolism